Organism: Nonlabens dokdonensis DSW-6, genome GCF_000332115.1 (Bacteroidota); 9 of 10 orthologous groups of one pathway present.

- PyrB, Asparta (COG0540; Hte carbamoyltransferase, catalytic subunit): DDD_RS15670 (WP_015363931.1, 311 aa)
- AllB, Dihydroorotase (COG0044; EC 3.5.2.3): DDD_RS05010 (WP_015361684.1, 446 aa), DDD_RS14430 (WP_015363672.1, 416 aa)
- PyrD, Dihydroorotate dehydrogenase (COG0167; EC 1.3.5.2): DDD_RS10305 (WP_015362782.1, 348 aa)
- PyrE, Orotate phosphoribosyltransferase (COG0461; EC 2.4.2.10): DDD_RS02675 (WP_015361190.1, 213 aa)
- PyrF, Orotidine-5'-phosphate decarboxylase (COG0284; EC 4.1.1.23): DDD_RS13090 (WP_015363384.1, 269 aa)
- Adk, Adenylate kinase (COG0563; EC 2.7.4.3): DDD_RS17525 (WP_015362645.1, 367 aa)
- PyrH, Uridylate kinase (COG0528; EC 2.7.4.22): DDD_RS04820 (WP_015361645.1, 235 aa)
- Ndk, Nucleoside diphosphate kinase (COG0105; EC 2.7.4.6): DDD_RS15505 (WP_015363897.1, 139 aa)
- PyrG, CTP synthase (UTP-ammonia lyase) (COG0504; EC 6.3.4.2): DDD_RS11190 (WP_015362968.1, 537 aa)
Not found in this genome: PyrC (COG0418)

Pathway or system: Pyrimidine biosynthesis.
